Clusters of the STRING functional association network
Organism: Candida tropicalis MYA-3404

Protein repair, and NFE2L2 regulating anti-oxidant/detoxification enzymes: CTRG_01162, CTRG_01656, CTRG_02948, CTRG_02226, CTRG_02243, CTRG_04405, CTRG_04531, CTRG_05342, CTRG_05819, CTRG_05987, CTRG_06196
NFE2L2 regulating anti-oxidant/detoxification enzymes, and Redox-active center: CTRG_01656, CTRG_02226, CTRG_02243, CTRG_04531, CTRG_05819, CTRG_05987
Mixed, incl. Protein disulfide isomerase activity, and Glucosidase II complex: CTRG_00147, CTRG_00306, CTRG_01013, CTRG_01995, CTRG_02073, CTRG_02849, CTRG_03354, CTRG_05066, CTRG_05206, CTRG_05244, CTRG_06042
Protein disulfide isomerase activity, and Thiol oxidase activity: CTRG_01995, CTRG_02073, CTRG_02849, CTRG_03354, CTRG_05206, CTRG_06042
Glutathione metabolism: CTRG_00115, CTRG_00284, CTRG_00294, CTRG_00336, CTRG_00610, CTRG_00818, CTRG_01340, CTRG_01617, CTRG_02466, CTRG_02682, CTRG_03089, CTRG_03986, CTRG_04355, CTRG_05111, CTRG_06046, CTRG_06048
Glutathione synthesis and recycling, and Glutathione S-transferase, N-terminal domain: CTRG_00115, CTRG_00284, CTRG_00294, CTRG_00610, CTRG_01340, CTRG_02682, CTRG_03089, CTRG_03986, CTRG_04355, CTRG_05111, CTRG_06046
Glutathione synthesis and recycling: CTRG_00294, CTRG_03089, CTRG_03986, CTRG_04355, CTRG_06046
Spliceosomal snRNP complex, and Nuclear cap binding complex: CTRG_00025, IRC6, CTRG_00426, CTRG_00757, CTRG_02068, CTRG_01306, CTRG_01437, CTRG_01558, CTRG_01611, CTRG_01666, CTRG_01752, CTRG_01791, CTRG_01798, CTRG_01896, CTRG_02683, CTRG_02990, CTRG_02127, CTRG_02218, CTRG_02267, CTRG_03042, CTRG_03155, CTRG_03218, CTRG_03240, CTRG_03476, CTRG_03547, CTRG_04113, CTRG_03731, CTRG_04482, CTRG_05288, CTRG_05341, CTRG_05433, CTRG_05692, CTRG_05794, CTRG_05822, CTRG_05904
U2 snRNP, and Nuclear cap binding complex: CTRG_00025, CTRG_00426, CTRG_02068, CTRG_01437, CTRG_01558, CTRG_01666, CTRG_01752, CTRG_01791, CTRG_01896, CTRG_02683, CTRG_02990, CTRG_02127, CTRG_02218, CTRG_03155, CTRG_03218, CTRG_03240, CTRG_03476, CTRG_04482, CTRG_05288, CTRG_05692, CTRG_05794, CTRG_05822
U2 snRNP: CTRG_00025, CTRG_00426, CTRG_01752, CTRG_01896, CTRG_02127, CTRG_02218, CTRG_03218, CTRG_03240, CTRG_03476, CTRG_05288, CTRG_05692, CTRG_05822
U2 snRNP: CTRG_00426, CTRG_01752, CTRG_01896, CTRG_02127, CTRG_02218, CTRG_03476, CTRG_05822
DNA N-glycosylase activity, and Leucine-rich repeat, cysteine-containing subtype: CTRG_01433, CTRG_01837, CTRG_02847, CTRG_02879, CTRG_02199, CTRG_02221, UNG1, CTRG_03150, CTRG_03202, NTG1, CTRG_03279, CTRG_03756, CTRG_05193, CTRG_05704, CTRG_05712, CTRG_06157
U12-type spliceosomal complex, and U1 snRNA binding: CTRG_01437, CTRG_01558, CTRG_01791, CTRG_02683, CTRG_02990, CTRG_05794
DNA N-glycosylase activity, and DNA-(apurinic or apyrimidinic site) endonuclease activity: CTRG_01837, CTRG_02847, CTRG_02879, CTRG_02199, CTRG_02221, UNG1, CTRG_03150, NTG1, CTRG_03279, CTRG_05193
U4/U6 x U5 tri-snRNP complex: CTRG_01306, CTRG_01611, CTRG_01798, CTRG_03042, CTRG_03547, CTRG_04113, CTRG_03731, CTRG_05341, CTRG_05433, CTRG_05904
U5 snRNA binding, and Pre-mRNA-splicing factor Syf1-like: CTRG_01611, CTRG_03042, CTRG_03547, CTRG_03731, CTRG_05341
Spliceosomal complex: CTRG_00454, CTRG_00518, CTRG_00839, CTRG_00840, CTRG_00947, CTRG_02037, CTRG_02084, CTRG_01084, CTRG_01091, CTRG_01563, CTRG_02803, CTRG_02323, CTRG_03350, CTRG_03372, CTRG_03423, CTRG_03551, CTRG_03560, CTRG_03615, CTRG_04115, CTRG_03803, CTRG_04323, CTRG_04749, CTRG_04810, CTRG_04974, CTRG_05149, CTRG_05461, CTRG_05612, CTRG_05687, CTRG_05811, CTRG_06143, CTRG_06160, CTRG_06194
Prp19 complex, and Generation of catalytic spliceosome for second transesterification step: CTRG_00454, CTRG_00839, CTRG_00840, CTRG_00947, CTRG_02037, CTRG_01091, CTRG_01563, CTRG_02803, CTRG_03350, CTRG_03372, CTRG_03423, CTRG_03551, CTRG_03560, CTRG_04115, CTRG_03803, CTRG_04974, CTRG_05149, CTRG_05461, CTRG_05612, CTRG_05687, CTRG_06143, CTRG_06160, CTRG_06194
DNA-(apurinic or apyrimidinic site) endonuclease activity: CTRG_02221, CTRG_03150, NTG1, CTRG_03279, CTRG_05193
Mixed, incl. Prp19 complex, and RNA exon ligation: CTRG_00454, CTRG_00839, CTRG_00840, CTRG_00947, CTRG_02037, CTRG_02803, CTRG_03350, CTRG_03372, CTRG_03423, CTRG_03551, CTRG_03803, CTRG_05149, CTRG_05461, CTRG_05612, CTRG_06160, CTRG_06194
Prp19 complex, and Transcriptional activity of SMAD2/SMAD3:SMAD4 heterotrimer: CTRG_00454, CTRG_00947, CTRG_02037, CTRG_02803, CTRG_03372, CTRG_03423, CTRG_03551, CTRG_03803, CTRG_05149, CTRG_05612, CTRG_06194
Prp19 complex, and Transcriptional activity of SMAD2/SMAD3:SMAD4 heterotrimer: CTRG_00454, CTRG_02037, CTRG_02803, CTRG_03372, CTRG_03803, CTRG_05149
RNA exon ligation, and Generation of catalytic spliceosome for first transesterification step: CTRG_00839, CTRG_00840, CTRG_03350, CTRG_05461, CTRG_06160
Mixed, incl. snoRNA splicing, and G-patch domain: CTRG_00518, CTRG_01084, CTRG_02323, CTRG_03615, CTRG_04749, CTRG_05811
U1 snRNP, and Commitment complex: CTRG_00451, CTRG_00721, CTRG_00981, CTRG_01273, CTRG_01274, CTRG_01350, CTRG_02456, CTRG_02530, CTRG_03747, CTRG_05646
U1 snRNP: CTRG_00721, CTRG_00981, CTRG_01273, CTRG_01274, CTRG_03747
Mixed, incl. RNA Polymerase II Transcription Termination, and DNA2/NAM7-like helicase: CTRG_00129, CTRG_00369, CTRG_00667, CTRG_01972, CTRG_01998, CTRG_02052, CTRG_01200, CTRG_01632, CTRG_01708, CTRG_02478, CTRG_02152, CTRG_03087, CTRG_03319, CTRG_03458, CTRG_04486, CTRG_04500, CTRG_04509, CTRG_04931, CTRG_05276, CTRG_05350, CTRG_05384, CTRG_06133
Transcription export complex, and NTF2-like domain superfamily: CTRG_00129, CTRG_00369, CTRG_01972, CTRG_02052, CTRG_01632, CTRG_02478, CTRG_02152, CTRG_03319, CTRG_04486, CTRG_05350
Transcription export complex: CTRG_00129, CTRG_01632, CTRG_02478, CTRG_03319, CTRG_05350
Mixed, incl. PWI domain, and AAA domain: CTRG_01998, CTRG_01200, CTRG_03458, CTRG_04931, CTRG_05276, CTRG_05384, CTRG_06133
Mixed, incl. Regulation of mRNA processing, and K Homology domain, type 1: CTRG_01931, CTRG_02103, CTRG_01481, CTRG_02523, CTRG_02715, CTRG_02788, CTRG_03704, CTRG_04272, CTRG_03734, CTRG_04404, CTRG_04445, CTRG_04913, CTRG_05408
Mixed, incl. Protein-arginine omega-N monomethyltransferase activity, and Exportin-1/Importin-beta-like: CTRG_02715, CTRG_03704, CTRG_04272, CTRG_04404, CTRG_04913
P-body, and NUDIX domain: CTRG_00167, CTRG_00209, CTRG_00390, CTRG_00758, CTRG_00847, CTRG_01056, CTRG_01298, CTRG_01502, CTRG_01704, CTRG_02728, CTRG_02760, CTRG_02900, LSM3, CTRG_03105, CTRG_03151, CTRG_03152, CTRG_03174, CTRG_03619, CTRG_03970, CTRG_04057, CTRG_04197, CTRG_04229, CTRG_03887, CTRG_03888, CTRG_04300, CTRG_04544, CTRG_04648, CTRG_04677, CTRG_05000, CTRG_05004, CTRG_05180, CTRG_05405, LSM8, CTRG_05886, LSM1, CTRG_06162
P-body, and NUDIX domain: CTRG_00209, CTRG_00390, CTRG_00758, CTRG_00847, CTRG_01056, CTRG_01298, CTRG_01502, CTRG_02728, CTRG_02760, LSM3, CTRG_03105, CTRG_03151, CTRG_03152, CTRG_03174, CTRG_03619, CTRG_03970, CTRG_04057, CTRG_04197, CTRG_04229, CTRG_03887, CTRG_03888, CTRG_04300, CTRG_04544, CTRG_05004, CTRG_05180, CTRG_05405, LSM8, CTRG_05886, LSM1
mRNA decay by 5 to 3 exoribonuclease, and Eukaryotic initiation factor 4G binding: CTRG_00390, CTRG_00847, CTRG_01056, LSM3, CTRG_03105, CTRG_03619, CTRG_03970, CTRG_04057, CTRG_04229, CTRG_03887, CTRG_03888, CTRG_04544, CTRG_05004, LSM8, LSM1
P-body assembly, and Xrn1, N-terminal: CTRG_03105, CTRG_03619, CTRG_03970, CTRG_04057, CTRG_04229, CTRG_03887, CTRG_04544
U6 snRNP: CTRG_00390, CTRG_01056, LSM3, CTRG_05004, LSM8, LSM1
CCR4-NOT complex: CTRG_00758, CTRG_01298, CTRG_02728, CTRG_02760, CTRG_03151, CTRG_03152, CTRG_03174, CTRG_04197, CTRG_04300, CTRG_05180
CCR4-NOT complex: CTRG_00758, CTRG_02728, CTRG_02760, CTRG_03152, CTRG_05180
mRNA cleavage factor complex, and Termination of RNA polymerase II transcription: CTRG_00047, CTRG_00150, CTRG_00201, CTRG_00455, CTRG_00609, CTRG_00769, CTRG_00780, CTRG_00938, CTRG_01416, CTRG_01498, CTRG_01509, CTRG_01519, CTRG_01537, CTRG_01665, CTRG_02495, CTRG_02665, CTRG_02781, CTRG_02889, CTRG_03380, CTRG_04065, CTRG_04093, CTRG_04150, CTRG_04204, CTRG_03820, CTRG_04536, CTRG_04591, CTRG_04631, CTRG_04877, CTRG_05298, CTRG_05353, CTRG_05960, CTRG_06017, CLP1, CTRG_06236
